# Protein biosynthesis > ribosome biogenesis

Organism: Schrenkiella parvula
Source: MapMan bin assignment (PLAZA 5.0)

Protein biosynthesis > ribosome biogenesis > rRNA biosynthesis (40):
- Sp5g27400
- Sp2g17860
- Sp4g28280
- Sp4g05240
- Sp2g13090
- Sp6g14680
- Sp3g33690
- Sp1g02460
- SpUn0010_0200
- Sp6g24250
- Sp3g03890
- Sp6g04910
- Sp6g25880
- Sp4g21490
- Sp6g23880
- Sp1g39500
- Sp6g02650
- Sp7g00720
- Sp7g23660
- Sp5g25300
- Sp6g19010
- Sp6g31420
- Sp6g05120
- Sp3g02890
- Sp6g26140
- Sp2g20400
- Sp6g32480
- Sp7g20510
- Sp3g06110
- Sp3g13710
- Sp3g11000
- SpUn1622_0010
- Sp1g35830
- Sp1g41760
- Sp1g00430
- Sp2g19090
- Sp4g29370
- Sp3g08060
- Sp2g30390
- Sp3g15060

Protein biosynthesis > ribosome biogenesis > large ribosomal subunit (LSU) (166):
Sp4g22320, Sp7g25060, Sp2g29140, Sp4g19500, Sp3g12870, Sp2g11280, Sp7g13160, Sp6g38180, Sp7g16010, Sp2g10690, Sp6g36490, Sp5g04150, Sp4g26200, Sp3g04470, Sp6g02130, Sp3g09280, Sp6g19020, Sp1g25840, Sp4g10330, Sp1g03550, Sp1g05790, Sp4g10490, Sp3g03290, Sp3g09740, Sp6g29490,
Sp3g07580, Sp4g21700, Sp7g23910, Sp5g06970, Sp5g25120, SpUn1572_0010, Sp6g14980, Sp6g01310, Sp7g24560, Sp1g03310, Sp2g17520, Sp7g15360, Sp1g21870, Sp4g21760, Sp1g12670, Sp2g12700, Sp2g25270, Sp5g06850, Sp5g29450, Sp5g12890, Sp5g06720, Sp2g20970, Sp5g16620, Sp3g22570, Sp4g15680,
Sp1g23030, Sp1g01170, Sp1g01860, SpUn1753_0010, Sp5g02960, Sp1g28640, Sp6g01470, Sp2g18690, Sp7g02060, Sp7g01420, Sp3g33070, Sp3g21310, Sp3g31450, Sp4g17970, Sp3g07860, Sp5g22070, Sp1g23640, Sp7g27270, Sp2g19170, Sp6g39900, Sp7g14510, Sp6g22810, Sp7g17430, Sp4g10510, Sp2g05830,
Sp2g03000, Sp5g21090, Sp5g07180, Sp3g20670, Sp3g31630, Sp1g20730, Sp3g14430, Sp7g22950, Sp1g38830, Sp5g35010, Sp5g22060, Sp3g20420, Sp5g34210, Sp5g03600, Sp1g08200, Sp5g27520, Sp3g07960, Sp2g17260, Sp1g21890, Sp4g18400, Sp1g08280, Sp5g29290, Sp6g18460, Sp3g32650, Sp1g16490,
Sp5g08910, Sp3g20020, Sp4g16750, Sp4g27170, Sp5g22400, Sp3g15030, Sp2g20930, Sp5g24860, Sp3g05990, Sp1g39540, Sp5g33090, Sp6g07010, Sp6g28530, Sp5g11030, Sp4g10000, Sp6g17770, Sp5g10470, Sp5g00650, Sp5g08640, Sp3g23020, Sp2g24970, Sp4g25540, Sp7g29780, Sp1g07000, Sp4g22770,
Sp2g05630, Sp6g12740, Sp3g05680, Sp4g03510, Sp2g23380, Sp7g29280, Sp7g16800, SpUn0027_0050, Sp4g20310, Sp5g24740, Sp3g33060, Sp4g29540, Sp5g12200, Sp1g28650, Sp1g33080, Sp1g25270, Sp5g13040, Sp5g09710, Sp1g01810, Sp7g24230, Sp7g27290, Sp2g00710, Sp5g24410, Sp1g07060, Sp4g19220,
Sp3g21060, Sp7g22930, Sp5g25760, Sp6g39720, Sp6g22240, Sp3g06460, SpUn0834_0010, Sp7g33910, Sp4g00610, Sp5g12620, Sp3g06050, Sp7g12350, Sp4g19960, Sp3g04410, Sp3g11790, Sp3g05670

Protein biosynthesis > ribosome biogenesis > small ribosomal subunit (SSU) (126):
Sp1g03080 Sp1g06420 Sp1g08720 Sp1g13810 Sp1g14240 Sp1g14480 Sp1g16100 Sp1g20850 Sp1g23720 Sp1g27340 Sp1g29290 Sp1g35600 Sp1g35720 Sp1g41330 Sp2g00900 Sp2g05090 Sp2g07860 Sp2g08430 Sp2g08440 Sp2g16650 Sp2g18430 Sp2g20260 Sp2g20860 Sp2g23480 Sp2g24410
Sp2g25580 Sp2g26200 Sp2g27200 Sp2g30180 Sp3g01140 Sp3g01600 Sp3g03140 Sp3g03670 Sp3g03730 Sp3g05470 Sp3g08020 Sp3g08810 Sp3g08920 Sp3g09750 Sp3g10150 Sp3g10190 Sp3g11460 Sp3g16240 Sp3g29590 Sp3g30590 Sp3g30680 Sp3g33050 Sp3g33080 Sp4g00730 Sp4g03060
Sp4g03390 Sp4g14470 Sp4g18390 Sp4g19590 Sp4g20620 Sp4g22910 Sp4g24110 Sp4g27370 Sp4g27760 Sp4g29090 Sp4g29910 Sp5g01140 Sp5g02270 Sp5g02480 Sp5g02860 Sp5g05110 Sp5g06160 Sp5g08510 Sp5g09720 Sp5g10950 Sp5g12110 Sp5g13120 Sp5g14530 Sp5g15560 Sp5g17290
Sp5g17300 Sp5g24170 Sp6g00160 Sp6g02280 Sp6g03680 Sp6g04020 Sp6g07730 Sp6g10450 Sp6g13770 Sp6g14820 Sp6g18440 Sp6g20100 Sp6g21540 Sp6g21950 Sp6g25940 Sp6g27370 Sp6g28010 Sp6g28370 Sp6g28580 Sp6g28870 Sp6g29950 Sp6g33090 Sp6g33840 Sp6g35020 Sp6g35780
Sp6g36620 Sp6g36780 Sp6g38030 Sp6g38880 Sp6g39680 Sp7g00500 Sp7g02210 Sp7g03200 Sp7g06330 Sp7g06820 Sp7g13750 Sp7g23770 Sp7g26160 Sp7g26430 Sp7g27260 Sp7g27310 Sp7g28670 Sp7g29500 Sp7g31580 Sp7g31610 Sp7g32340 Sp7g32460 Sp7g34280 SpUn0061_0070 SpUn0080_0040
SpUn1065_0010

Protein biosynthesis > ribosome biogenesis > ribosome assembly (1):
Sp3g10490

Identifier: 17.1
Parent bin: Protein biosynthesis
Child terms with annotated genes: Protein biosynthesis > ribosome biogenesis > rRNA biosynthesis (40); Protein biosynthesis > ribosome biogenesis > large ribosomal subunit (LSU) (166); Protein biosynthesis > ribosome biogenesis > small ribosomal subunit (SSU) (126); Protein biosynthesis > ribosome biogenesis > ribosome assembly (1)
